EMBL GEMs Chlorobaculum parvum NCIB 8327: Transport
Organism: Chlorobaculum parvum NCIB 8327
40 reactions and 24 genes.
The model file names no subsystems; reactions are grouped by the subsystem or pathway that their identifiers have in BiGG, VMH, KEGG or MetaCyc, so a group may be only a fragment of its pathway.

- H+ [extracellular space] + 2-Phosphoglycolate [extracellular space] ⇌ 2-Phosphoglycolate [cytosol] + H+ [cytosol]. 2 Phosphoglycolate transport inout via proton symport, no gene assigned.
- 3'-cmp [extracellular space] + H+ [extracellular space] ⇌ H+ [cytosol] + 3'-cmp [cytosol]. 3  CMP transport in via proton symport, no gene assigned.
- 4-Hydroxy-L-threonine [extracellular space] ⇌ 4-Hydroxy-L-threonine [periplasm]. 4-hydroxy-L-threonine transport, no gene assigned.
- 5-Methylthio-D-ribose [extracellular space] + H+ [extracellular space] ⇌ 5-Methylthio-D-ribose [cytosol] + H+ [cytosol]. 5 Methylthio D ribose transport inout via proton symport, no gene assigned.
- ATP [cytosol] + Calcium [cytosol] + H2O [cytosol] → ADP [cytosol] + H+ [cytosol] + Phosphate [cytosol] + Calcium [extracellular space]. Calcium efflux  via ABC system (EC 3.6.3, 3.6.3.8), encoded by WP_012502178.1.
- Cadmium [cytosol] + H+ [extracellular space] + Potassium [extracellular space] → H+ [cytosol] + Potassium [cytosol] + Cadmium [extracellular space]. Cadminum transport out via antiport, encoded by WP_012502902.1.
- Citrate [extracellular space] + H+ [extracellular space] + Nickel [extracellular space] → Citrate [cytosol] + H+ [cytosol] + Nickel [cytosol]. Citrate transport in via Ni complex, no gene assigned.
- ATP [cytosol] + Cu2+ [cytosol] + H2O [cytosol] → ADP [cytosol] + H+ [cytosol] + Phosphate [cytosol] + Cu2+ [extracellular space]. Copper export via ATPase (EC 3.6.3.4), encoded by WP_012502093.1.
- Dodecanoate (n-C12:0) [periplasm] + H+ [periplasm] → Dodecanoate (n-C12:0) [cytosol] + H+ [cytosol]. Dodecanoate transport via proton symport, no gene assigned.
- ATP [cytosol] + H2O [cytosol] + Cys-Gly [extracellular space] → ADP [cytosol] + Cys-Gly [cytosol] + H+ [cytosol] + Phosphate [cytosol]. Dipeptide transport via ABC system  cgly, no gene assigned.
- H+ [extracellular space] + D-Serine [extracellular space] ⇌ H+ [cytosol] + D-Serine [cytosol]. D-serine transport via proton symport, no gene assigned.
- ATP [cytosol] + H2O [cytosol] + Fe2+ [extracellular space] → ADP [cytosol] + Fe2+ [cytosol] + H+ [cytosol] + Phosphate [cytosol]. Iron (II) transport via ABC system, encoded by WP_012502087.1 or WP_012502664.1 or WP_012503240.1.
- ATP [cytosol] + H2O [cytosol] + Fe3+ [extracellular space] → ADP [cytosol] + Fe3+ [cytosol] + H+ [cytosol] + Phosphate [cytosol]. Iron (III) transport via ABC system (EC 3.6.3.30), encoded by WP_012502087.1.
- Phosphoenolpyruvate [cytosol] + D-Fructose [extracellular space] → D-Fructose 1-phosphate [cytosol] + Pyruvate [cytosol]. D-fructose transport via PEP:Pyr PTS, encoded by WP_012503024.1 or (WP_012501419.1 and WP_012503024.1 and WP_012503055.1).
- Glycerol [extracellular space] → Glycerol [cytosol]. Glycerol transport via uniport (facilitated diffusion), encoded by WP_012502795.1.
- H+ [periplasm] + Hexadecanoate (n-C16:0) [periplasm] → H+ [cytosol] + Hexadecanoate (n-C16:0) [cytosol]. Hexadecanoate transport via proton symport, no gene assigned.
- H+ [extracellular space] + 4-Hydroxyphenylacetate [extracellular space] ⇌ H+ [cytosol] + 4-Hydroxyphenylacetate [cytosol]. Ydroxyphenylacetate transport in via proton symporter, no gene assigned.
- Indole 3 acetaldehyde [cytosol] ⇌ Indole 3 acetaldehyde [extracellular space]. Indoleacetaldehyde transport  extracellular, no gene assigned.
- H+ [extracellular space] + Myo-Inositol [extracellular space] ⇌ H+ [cytosol] + Myo-Inositol [cytosol]. Inositol transport in via proton symport, no gene assigned.
- Potassium [extracellular space] → Potassium [cytosol]. Potassium transport via uniport (facilitated diffusion), encoded by WP_012502303.1.
- L-Lactate [cytosol] + Sodium [cytosol] + 2 H+ [extracellular space] + L-Malate [extracellular space] → 2 H+ [cytosol] + L-Malate [cytosol] + L-Lactate [extracellular space] + Sodium [extracellular space]. Malate HNa lactate antiporter, no gene assigned.
- Magnesium [extracellular space] → Magnesium [cytosol]. Magnesium transport in/out via permease (no H+), encoded by WP_012501428.1 or WP_012501606.1.
- H+ [periplasm] + Ammonium [periplasm] → H+ [cytosol] + Ammonium [cytosol]. Ammonia ireversible transport (periplasm), encoded by WP_012502463.1.
- H+ [periplasm] + Undecaprenyl diphosphate galactose-rhamnose-mannose-abequose-acetyl [cytosol] → H+ [cytosol] + Undecaprenyl diphosphate galactose-rhamnose-mannose-abequose-acetyl [periplasm]. O-antigen unit (O5) translocase, no gene assigned.
- Undecaprenyl diphosphate galactose-rhamnose-mannose-abequose-acetyl [periplasm] → Undecaprenyl diphosphate galactose-rhamnose-mannose-abequose-acetyl [extracellular space]. O-antigen unit (O5) translocase, no gene assigned.
- H+ [periplasm] + Octadecanoate (n-C18:0) [periplasm] → H+ [cytosol] + Octadecanoate (n-C18:0) [cytosol]. Octadecanoate transport via proton symport, no gene assigned.
- H+ [periplasm] + Octadecenoate (n-C18:1) [periplasm] → H+ [cytosol] + Octadecenoate (n-C18:1) [cytosol]. Octadecenoate transport via proton symport, no gene assigned.
- ATP [cytosol] + H2O [cytosol] + Phosphate [extracellular space] → ADP [cytosol] + H+ [cytosol] + 2 Phosphate [cytosol]. Phosphate transport via ABC system (EC 3.6.3.27), encoded by WP_041466134.1 or (WP_012502163.1 and WP_012502164.1 and WP_012502165.1 and WP_041466134.1).
- 3 Sodium [extracellular space] + Phosphate [extracellular space] → 3 Sodium [cytosol] + Phosphate [cytosol]. Phosphate transport in/out via three Na+ symporter, encoded by WP_012502424.1.
- H+ [extracellular space] + O-Phospho-L-serine [extracellular space] ⇌ H+ [cytosol] + O-Phospho-L-serine [cytosol]. O Phospho L serine transport in via proton symport, no gene assigned.
- H+ [extracellular space] + Shikimate [extracellular space] ⇌ H+ [cytosol] + Shikimate [cytosol]. SKMt2, no gene assigned.
- H+ [extracellular space] + Sulfate [extracellular space] → H+ [cytosol] + Sulfate [cytosol]. Sulfate transport in via proton symport, encoded by WP_012501935.1 or WP_041466320.1.
- ATP [cytosol] + H2O [cytosol] + Spermidine [extracellular space] → ADP [cytosol] + H+ [cytosol] + Phosphate [cytosol] + Spermidine [cytosol]. Spermidine transport via ABC system (EC 3.6.3.31), no gene assigned.
- Sulfur [extracellular space] ⇌ Sulfur [cytosol]. Sulfur diffusion, spontaneous (no gene).
- ATP [cytosol] + H2O [cytosol] + Trehalose [extracellular space] → ADP [cytosol] + H+ [cytosol] + Phosphate [cytosol] + Trehalose [cytosol]. Trehalose  transport via ABC system, no gene assigned.
- Phosphoenolpyruvate [cytosol] + Trehalose [extracellular space] → Pyruvate [cytosol] + Alpha,alpha'-Trehalose 6-phosphate [cytosol]. Trehalose transport via PEP:Pyr PTS (EC 2.7.1.69), no gene assigned.
- H+ [periplasm] + Tetradecanoate (n-C14:0) [periplasm] → H+ [cytosol] + Tetradecanoate (n-C14:0) [cytosol]. Tetradecanoate transport via proton symport, no gene assigned.
- Zinc [cytosol] + H+ [extracellular space] + Potassium [extracellular space] → H+ [cytosol] + Potassium [cytosol] + Zinc [extracellular space]. Zinc transport out via antiport, encoded by WP_012502902.1.
- ATP [cytosol] + H2O [cytosol] + Co2+ [extracellular space] → ADP [cytosol] + Co2+ [cytosol] + H+ [cytosol] + Phosphate [cytosol]. Cobalt transport via ABC system, encoded by WP_012502712.1 and WP_012502713.1 and WP_012502714.1.
- Co2+ [cytosol] ⇌ Co2+ [extracellular space]. Cobalt (Co+2) transport via diffusion (extracellular to cytoplasm), encoded by WP_012501428.1.